EMBL GEMs Gordonia araii NBRC 100433: Methylglyoxal Metabolism
Organism: Gordonia araii NBRC 100433
3 reactions and 5 genes.
The model file names no subsystems; reactions are grouped by the subsystem or pathway that their identifiers have in BiGG, VMH, KEGG or MetaCyc, so a group may be only a fragment of its pathway.

- H2O + (R)-S-Lactoylglutathione -> Reduced glutathione + H+ + D-Lactate in the cytosol. Hydroxyacylglutathione hydrolase (EC 3.1.2.6), encoded by WP_007322408.1 or WP_007322912.1.
- Dihydroxyacetone phosphate -> Methylglyoxal + Phosphate in the cytosol. Methylglyoxal synthase (EC 4.2.3.3), encoded by WP_040523753.1 (can also be spontaneous).
- H+ + Methylglyoxal + Nicotinamide adenine dinucleotide phosphate - reduced -> Acetol + Nicotinamide adenine dinucleotide phosphate in the cytosol. Aldose reductase (methylglyoxal) (EC 1.1.1.-), encoded by WP_007322617.1 or WP_007323357.1.